Peptidoglycan biosynthesis in Gallaecimonas pentaromativorans

Class: Cell wall biogenesis. Proteins placed by automatic annotation (unreviewed entries).

Member: D-alanine--D-alanine ligase (EC 6.3.2.4). Genes: ddl (EDC28_101460, A0A3N1PRV3)
  2 D-alanine + ATP = D-alanyl-D-alanine + ADP + phosphate + H(+) [RHEA:11224]
Member: UDP-N-acetylmuramate dehydrogenase (EC 1.3.1.98). Genes: murB (EDC28_1163, A0A3N1NU86)
  UDP-N-acetyl-alpha-D-muramate + NADP(+) = UDP-N-acetyl-3-O-(1-carboxyvinyl)-alpha-D-glucosamine + NADPH + H(+) [RHEA:12248]
Member: glutamate racemase (EC 5.1.1.3). Genes: murI (EDC28_11360, A0A3N1NGD6)
  L-glutamate = D-glutamate [RHEA:12813]
Member: UDP-N-acetylmuramoyl-L-alanine--D-glutamate ligase (EC 6.3.2.9). Genes: murD (EDC28_101464, A0A3N1PH30)
  UDP-N-acetyl-alpha-D-muramoyl-L-alanine + D-glutamate + ATP = UDP-N-acetyl-alpha-D-muramoyl-L-alanyl-D-glutamate + ADP + phosphate + H(+) [RHEA:16429]
Member: UDP-N-acetylglucosamine 1-carboxyvinyltransferase (EC 2.5.1.7). Genes: murA (EDC28_101489, A0A3N1Q1S8)
  phosphoenolpyruvate + UDP-N-acetyl-alpha-D-glucosamine = UDP-N-acetyl-3-O-(1-carboxyvinyl)-alpha-D-glucosamine + phosphate [RHEA:18681]
Member: UDP-N-acetylmuramate--L-alanine ligase (EC 6.3.2.8). Genes: murC (EDC28_101461, A0A3N1PRC1)
  UDP-N-acetyl-alpha-D-muramate + L-alanine + ATP = UDP-N-acetyl-alpha-D-muramoyl-L-alanine + ADP + phosphate + H(+) [RHEA:23372]
Member: UDP-N-acetylmuramoyl-L-alanyl-D-glutamate--2,6-diaminopimelate ligase (EC 6.3.2.13). Genes: murE (EDC28_101467, A0A3N1PPU9)
  UDP-N-acetyl-alpha-D-muramoyl-L-alanyl-D-glutamate + meso-2,6-diaminopimelate + ATP = UDP-N-acetyl-alpha-D-muramoyl-L-alanyl-gamma-D-glutamyl-meso-2,6-diaminopimelate + ADP + phosphate + H(+) [RHEA:23676]
Member: peptidoglycan glycosyltransferase (EC 2.4.99.28). Genes: EDC28_10833 (A0A3N1P474), mtgA (EDC28_10692, A0A3N1P8H2), EDC28_107241 (A0A3N1P9F3), mrdB (EDC28_105283, A0A3N1PD08), EDC28_101158 (A0A3N1PG84), ftsW (EDC28_101463, A0A3N1PUH6)
  [GlcNAc-(1->4)-Mur2Ac(oyl-L-Ala-gamma-D-Glu-L-Lys-D-Ala-D-Ala)](n)-di-trans,octa-cis-undecaprenyl diphosphate + beta-D-GlcNAc-(1->4)-Mur2Ac(oyl-L-Ala-gamma-D-Glu-L-Lys-D-Ala-D-Ala)-di-trans,octa-cis-undecaprenyl diphosphate = [GlcNAc-(1->4)-Mur2Ac(oyl-L-Ala-gamma-D-Glu-L-Lys-D-Ala-D-Ala)](n+1)-di-trans,octa-cis-undecaprenyl diphosphate + di-trans,octa-cis-undecaprenyl diphosphate + H(+) [RHEA:23708]
Member: UDP-N-acetylmuramoyl-tripeptide--D-alanyl-D-alanine ligase (EC 6.3.2.10). Genes: murF (EDC28_101466, A0A3N1PFQ3)
  D-alanyl-D-alanine + UDP-N-acetyl-alpha-D-muramoyl-L-alanyl-gamma-D-glutamyl-meso-2,6-diaminopimelate + ATP = UDP-N-acetyl-alpha-D-muramoyl-L-alanyl-gamma-D-glutamyl-meso-2,6-diaminopimeloyl-D-alanyl-D-alanine + ADP + phosphate + H(+) [RHEA:28374]
Member: phospho-N-acetylmuramoyl-pentapeptide-transferase (EC 2.7.8.13). Genes: mraY (EDC28_101465, A0A3N1PQI7)
  UDP-N-acetyl-alpha-D-muramoyl-L-alanyl-gamma-D-glutamyl-meso-2,6-diaminopimeloyl-D-alanyl-D-alanine + di-trans,octa-cis-undecaprenyl phosphate = di-trans,octa-cis-undecaprenyl diphospho-N-acetyl-alpha-D-muramoyl-L-alanyl-D-glutamyl-meso-2,6-diaminopimeloyl-D-alanyl-D-alanine + UMP [RHEA:28386]
Member: undecaprenyldiphospho-muramoylpentapeptide beta-N-acetylglucosaminyltransferase (EC 2.4.1.227). Genes: murG (EDC28_101462, A0A3N1PVI7)
  di-trans,octa-cis-undecaprenyl diphospho-N-acetyl-alpha-D-muramoyl-L-alanyl-D-glutamyl-meso-2,6-diaminopimeloyl-D-alanyl-D-alanine + UDP-N-acetyl-alpha-D-glucosamine = di-trans,octa-cis-undecaprenyl diphospho-[N-acetyl-alpha-D-glucosaminyl-(1->4)]-N-acetyl-alpha-D-muramoyl-L-alanyl-D-glutamyl-meso-2,6-diaminopimeloyl-D-alanyl-D-alanine + UDP + H(+) [RHEA:31227]
Other members. Genes: EDC28_110136 (A0A3N1NUH6), murJ (EDC28_11019, A0A3N1P6L3), mrdA (EDC28_105284, A0A3N1PGG9), EDC28_105156 (A0A3N1PMV3), EDC28_105280 (A0A3N1PN57), EDC28_101202 (A0A3N1Q113), ftsI (EDC28_101468, A0A3N1Q1R0)
